Cell cycle organisation > cytokinesis > preprophase microtubule organization > microtubule-based motor protein (Kinesin-14)
Physcomitrium patens, MapMan bin assignment (PLAZA 5.0)

Identifier: 13.4.1.6
Parent bin: Cell cycle organisation > cytokinesis > preprophase microtubule organization

Genes assigned to this bin (2):
- LOC112289062 (kinesin-like protein KIN-14N)
- LOC112285227 (kinesin-like protein KIN-14N)
